# Peptidoglycan biosynthesis - Deinococcus wulumuqiensis
KEGG pathway dwu00550
Organism: Deinococcus wulumuqiensis (Prokaryotes > Bacteria > Deinococcota > Deinococcus)
Derived from the reference map by orthology, which does not show that the pathway is active here.
Class: Metabolism > Glycan biosynthesis and metabolism

Reactions:
  UDP-N-acetyl-alpha-D-glucosamine => UDP-N-acetyl-3-(1-carboxyvinyl)-D-glucosamine. Phosphoenolpyruvate + UDP-N-acetyl-alpha-D-glucosamine <=> UDP-N-acetyl-3-(1-carboxyvinyl)-D-glucosamine + Orthophosphate (R00660, EC 2.5.1.7). Catalysed by UDP-N-acetylglucosamine 1-carboxyvinyltransferase: murA (DVJ83_05500).
  UDP-N-acetyl-3-(1-carboxyvinyl)-D-glucosamine => UDP-N-acetylmuramate. UDP-N-acetylmuramate + NAD+ <=> UDP-N-acetyl-3-(1-carboxyvinyl)-D-glucosamine + NADH + H+ (R03191, EC 1.3.1.98). Catalysed by UDP-N-acetylmuramate dehydrogenase: DVJ83_08075.
  UDP-N-acetylmuramate => UDP-N-acetylmuramoyl-L-alanine. ATP + UDP-N-acetylmuramate + L-Alanine <=> ADP + Orthophosphate + UDP-N-acetylmuramoyl-L-alanine (R03193, EC 6.3.2.8). Catalysed by UDP-N-acetylmuramate--alanine ligase: murC (DVJ83_08080).
  UDP-N-acetylmuramoyl-L-alanine => UDP-N-acetylmuramoyl-L-alanyl-D-glutamate. ATP + UDP-N-acetylmuramoyl-L-alanine + D-Glutamate <=> ADP + Orthophosphate + UDP-N-acetylmuramoyl-L-alanyl-D-glutamate (R02783, EC 6.3.2.9). Catalysed by UDP-N-acetylmuramoylalanine--D-glutamate ligase: murD (DVJ83_10305).
  UDP-N-acetylmuramoyl-L-alanyl-gamma-D-glutamyl-L-lysine + D-Alanyl-D-alanine => UDPMurNAc(oyl-L-Ala-D-gamma-Glu-L-Lys-D-Ala-D-Ala). ATP + UDP-N-acetylmuramoyl-L-alanyl-gamma-D-glutamyl-L-lysine + D-Alanyl-D-alanine <=> ADP + Orthophosphate + UDPMurNAc(oyl-L-Ala-D-gamma-Glu-L-Lys-D-Ala-D-Ala) (R04573, EC 6.3.2.10). Catalysed by UDP-N-acetylmuramoyl-tripeptide--D-alanyl-D-alanine ligase: murF (DVJ83_07470).
  UDPMurNAc(oyl-L-Ala-D-gamma-Glu-L-Lys-D-Ala-D-Ala) + di-trans,poly-cis-Undecaprenyl phosphate => MurAc(oyl-L-Ala-D-gamma-Glu-L-Lys-D-Ala-D-Ala)-diphospho-undecaprenol. UDPMurNAc(oyl-L-Ala-D-gamma-Glu-L-Lys-D-Ala-D-Ala) + di-trans,poly-cis-Undecaprenyl phosphate <=> UMP + MurAc(oyl-L-Ala-D-gamma-Glu-L-Lys-D-Ala-D-Ala)-diphospho-undecaprenol (R05629, EC 2.7.8.13). Catalysed by phospho-N-acetylmuramoyl-pentapeptide-transferase: mraY (DVJ83_02200).
  MurAc(oyl-L-Ala-D-gamma-Glu-L-Lys-D-Ala-D-Ala)-diphospho-undecaprenol => Undecaprenyl-diphospho-N-acetylmuramoyl-(N-acetylglucosamine)-L-alanyl-gamma-D-glutamyl-L-lysyl-D-alanyl-D-alanine. MurAc(oyl-L-Ala-D-gamma-Glu-L-Lys-D-Ala-D-Ala)-diphospho-undecaprenol + UDP-N-acetyl-alpha-D-glucosamine <=> Undecaprenyl-diphospho-N-acetylmuramoyl-(N-acetylglucosamine)-L-alanyl-gamma-D-glutamyl-L-lysyl-D-alanyl-D-alanine + UDP (R05662, EC 2.4.1.227). Catalysed by UDP-N-acetylglucosamine--N-acetylmuramyl-(pentapeptide) pyrophosphoryl-undecaprenol N-acetylglucosamine transferase: murG (DVJ83_08085).
  UDP-N-acetylmuramoyl-L-alanyl-D-glutamate => UDP-N-acetylmuramoyl-L-alanyl-gamma-D-glutamyl-meso-2,6-diaminopimelate. ATP + UDP-N-acetylmuramoyl-L-alanyl-D-glutamate + meso-2,6-Diaminoheptanedioate <=> ADP + Orthophosphate + UDP-N-acetylmuramoyl-L-alanyl-gamma-D-glutamyl-meso-2,6-diaminopimelate (R02788, EC 6.3.2.13). Catalysed by UDP-N-acetylmuramoyl-L-alanyl-D-glutamate--2,6-diaminopimelate ligase: DVJ83_12630.
  UDP-N-acetylmuramoyl-L-alanyl-gamma-D-glutamyl-meso-2,6-diaminopimelate + D-Alanyl-D-alanine => UDP-N-acetylmuramoyl-L-alanyl-D-glutamyl-6-carboxy-L-lysyl-D-alanyl-D-alanine. ATP + UDP-N-acetylmuramoyl-L-alanyl-gamma-D-glutamyl-meso-2,6-diaminopimelate + D-Alanyl-D-alanine <=> ADP + Orthophosphate + UDP-N-acetylmuramoyl-L-alanyl-D-glutamyl-6-carboxy-L-lysyl-D-alanyl-D-alanine (R04617, EC 6.3.2.10). Catalysed by UDP-N-acetylmuramoyl-tripeptide--D-alanyl-D-alanine ligase: murF.
  UDP-N-acetylmuramoyl-L-alanyl-D-glutamyl-6-carboxy-L-lysyl-D-alanyl-D-alanine + di-trans,poly-cis-Undecaprenyl phosphate => Undecaprenyl-diphospho-N-acetylmuramoyl-L-alanyl-D-glutamyl-meso-2,6-diaminopimeloyl-D-alanyl-D-alanine. UDP-N-acetylmuramoyl-L-alanyl-D-glutamyl-6-carboxy-L-lysyl-D-alanyl-D-alanine + di-trans,poly-cis-Undecaprenyl phosphate <=> UMP + Undecaprenyl-diphospho-N-acetylmuramoyl-L-alanyl-D-glutamyl-meso-2,6-diaminopimeloyl-D-alanyl-D-alanine (R05630, EC 2.7.8.13). Catalysed by phospho-N-acetylmuramoyl-pentapeptide-transferase: mraY.
  Undecaprenyl-diphospho-N-acetylmuramoyl-L-alanyl-D-glutamyl-meso-2,6-diaminopimeloyl-D-alanyl-D-alanine => Undecaprenyl-diphospho-N-acetylmuramoyl-(N-acetylglucosamine)-L-alanyl-D-glutamyl-meso-2,6-diaminopimeloyl-D-alanyl-D-alanine. Undecaprenyl-diphospho-N-acetylmuramoyl-L-alanyl-D-glutamyl-meso-2,6-diaminopimeloyl-D-alanyl-D-alanine + UDP-N-acetyl-alpha-D-glucosamine <=> Undecaprenyl-diphospho-N-acetylmuramoyl-(N-acetylglucosamine)-L-alanyl-D-glutamyl-meso-2,6-diaminopimeloyl-D-alanyl-D-alanine + UDP (R05032, EC 2.4.1.227). Catalysed by UDP-N-acetylglucosamine--N-acetylmuramyl-(pentapeptide) pyrophosphoryl-undecaprenol N-acetylglucosamine transferase: murG.
  UDP-N-acetyl-3-(1-carboxyvinyl)-D-glucosamine => UDP-N-acetylmuramate. UDP-N-acetylmuramate + NADP+ <=> UDP-N-acetyl-3-(1-carboxyvinyl)-D-glucosamine + NADPH + H+ (R03192, EC 1.3.1.98). Catalysed by UDP-N-acetylmuramate dehydrogenase: DVJ83_08075.
  D-Alanine <=> D-Alanyl-D-alanine. ATP + 2 D-Alanine <=> ADP + Orthophosphate + D-Alanyl-D-alanine (R01150, EC 6.3.2.4). Catalysed by D-alanine-D-alanine ligase: DVJ83_12970.
  di-trans,poly-cis-Undecaprenyl diphosphate => di-trans,poly-cis-Undecaprenyl phosphate. di-trans,poly-cis-Undecaprenyl diphosphate + H2O <=> di-trans,poly-cis-Undecaprenyl phosphate + Orthophosphate (R05627, EC 3.6.1.27). Catalysed by undecaprenyl-diphosphatase: DVJ83_00055.

Other genes on the map:
  DVJ83_10310: FtsW/RodA/SpoVE family cell cycle protein [K03588; EC 2.4.99.28]
  DVJ83_02040: penicillin-binding protein 2 [K03587; EC 3.4.16.4]
  DVJ83_12245: D-alanyl-D-alanine carboxypeptidase [K07259; EC 3.4.16.4, 3.4.21.-]
